AGORA2 Anaerostipes hadrus ERR1022423: Reactions with no subsystem
Organism: Anaerostipes hadrus ERR1022423
6 reactions and 12 genes.

reaction | equation | compartment | EC | gene rule | PMID
ATP synthase (four protons for one ATP) | ADP [cytosol] + 4 proton [extracellular space] + hydrogenphosphate [cytosol] -> ATP [cytosol] + Water [cytosol] + 3 proton [cytosol] | several | 3.6.3.14 | unknown gene and (ERR1022423.contigs.RAST.CDS.2472 or ERR1022423.contigs.RAST.CDS.2493) and unknown gene and (ERR1022423.contigs.RAST.CDS.2492 or ERR1022423.contigs.RAST.CDS.2471) and unknown gene and (ERR1022423.contigs.RAST.CDS.2496 or ERR1022423.contigs.RAST.CDS.2475) and (ERR1022423.contigs.RAST.CDS.2473 or ERR1022423.contigs.RAST.CDS.2494) and (ERR1022423.contigs.RAST.CDS.2474 or ERR1022423.contigs.RAST.CDS.2495) and unknown gene | -
cytochrome oxidase bd (ubiquinol-8: 2 protons) | 2 proton [cytosol] + 0.5 O2 [cytosol] + Ubiquinol-8 [cytosol] -> Water [cytosol] + 2 proton [extracellular space] + Ubiquinone-8 [cytosol] | several | 1.10.3.14 | unknown genes and ERR1022423.contigs.RAST.CDS.2275 and unknown gene | -
Nitrate reductase (Ubiquinol-8) | 2 proton [cytosol] + Nitrate [cytosol] + Ubiquinol-8 [cytosol] -> Water [cytosol] + 2 proton [extracellular space] + Nitrite [cytosol] + Ubiquinone-8 [cytosol] | several | 1.7.99.4 | ERR1022423.contigs.RAST.CDS.428 | -
nitrite Reductase (NADH) | 5 proton + 3 Nicotinamide adenine dinucleotide - reduced + Nitrite -> 2 Water + 3 Nicotinamide adenine dinucleotide + Ammonium | cytosol | 1.7.1.15 | ERR1022423.contigs.RAST.CDS.428 and unknown genes | -
Nitrate reductase (Menaquinol-8) | 2 proton [cytosol] + Menaquinol 8 [cytosol] + Nitrate [cytosol] -> Water [cytosol] + 2 proton [extracellular space] + Menaquinone 8 [cytosol] + Nitrite [cytosol] | several | 1.7.99.4 | ERR1022423.contigs.RAST.CDS.428 | -
bio1 | 0.0030965 10-Formyltetrahydrofolate + 0.0030965 2-Demethylmenaquinone 8 + 0.0030965 5-Methyltetrahydrofolate + 0.0030965 acyl carrier protein + 0.025011 Peptidoglycan polymer (n subunits) + 0.0030965 Adenosylcobalamin + 0.42793 L-alanine + 0.0030965 S-Adenosyl-L-methionine + 0.2467 L-arginine + 0.20083 L-asparagine + 0.20083 L-aspartate + 40.1102 ATP + 0.0030965 calcium(2+) + 0.0030965 Chloride + 0.010648 cardiolipin (tetraoctadecanoyl, n-C18:0) + 0.010648 cardiolipin (14-methyl-hexadecanoyl, anteiso-C17) + 0.010648 cardiolipin (15-methyl-hexadecanoyl, iso-C17) + 0.0030965 Coenzyme A + 0.0030965 Co2+ + 0.084104 CTP + 0.0030965 Cu2+ + 0.076147 L-cysteine + 0.01998 dATP + 0.012066 dCTP + 0.012066 dGTP + DNA replication + 0.01998 dTTP + 0.0030965 Flavin adenine dinucleotide oxidized + 0.0030965 Fe2+ + 0.0030965 Fe3+ + 0.21909 L-glutamine + 0.21909 L-glutamate + 0.50987 Glycine + 0.001806 glycerol teichoic acid (n=45), linked, unsubstituted + 0.001806 glycerol teichoic acid (n=45), linked, D-ala substituted + 0.001806 glycerol teichoic acid (n=45), linked, glucose substituted + 0.0030965 Reduced glutathione + 0.13541 GTP + 35.5403 Water + 0.079264 L-histidine + 0.2418 L-isoleucine + 0.0030965 potassium + 0.37539 L-leucine + 0.28544 L-lysine + 0.1278 L-methionine + 0.0030965 magnesium + 0.0030965 Mn2+ + 0.0030965 Menaquinone 8 + 0.0030965 Nicotinamide adenine dinucleotide + 0.0030965 Nicotinamide adenine dinucleotide phosphate + 0.010648 phosphatidylethanolamine (dioctadecanoyl, n-C18:0) + 0.010648 Phosphatidylethanolamine (14-methyl-hexadecanoyl, anteiso-C17) + 0.010648 Phosphatidylethanolamine (15-methyl-hexadecanoyl, iso-C17) + 0.010648 Phosphatidylglycerol (dioctadecanoyl, n-C18:0) + 0.010648 Phosphatidylglycerol (14-methyl-hexadecanoyl, anteiso-C17) + 0.010648 Phosphatidylglycerol (15-methyl-hexadecanoyl, iso-C17) + 0.15452 L-phenylalanine + 0.0030965 Protoheme + 0.18435 L-proline + Protein biosynthesis + 0.0030965 Putrescine + 0.0030965 Pyridoxal 5-phosphate + 0.0030965 Ubiquinone-8 + 0.0030965 Riboflavin + RNA transcription + 0.17946 L-serine + 0.0030965 Siroheme + 0.0030965 sulfate + 0.0030965 Spermidine + 0.001885 minor teichoic acid (acetylgalactosamine glucose phosphate, n=30) + 0.0030965 5,6,7,8-Tetrahydrofolate + 0.0030965 Thiamine diphosphate + 0.21107 L-threonine + 0.047202 L-tryptophan + 0.12068 L-tyrosine + 0.025011 Undecaprenyl diphosphate + 0.090832 UTP + 0.35223 L-valine + 0.0030965 Zinc -> 0.025011 Peptidoglycan polymer (n-1 subunits) + 40 ADP + 0.0030965 apoprotein + Produced biomass + 0.0030965 Cobinamide + 0.0030965 5,6-Dimethylbenzimidazole + 40 proton + 39.9969 hydrogenphosphate + 0.48461 Diphosphate | cytosol | - | - | -